A KEGG organism pathway
Organism: Dickeya lacustris (Prokaryotes > Bacteria > Enterobacteria > Dickeya)
Genes are placed on KEGG's reference pathway by orthology. The organism may not use every step.

[Reaction sequence 1]
1) Acetyl-CoA <=> Acetyl phosphate. Acetyl-CoA + Orthophosphate <=> CoA + Acetyl phosphate (R00230, EC 2.3.1.8). Catalysed by phosphate acetyltransferase: pta (O1Q98_05675).
2) Acetyl phosphate <=> Acetate. ATP + Acetate <=> ADP + Acetyl phosphate (R00315, EC 2.7.2.1). Catalysed by acetate kinase: ackA (O1Q98_05680).

[Further reactions]
- 2-Oxoglutarate + Taurine => L-Glutamate + Sulfoacetaldehyde. Taurine + 2-Oxoglutarate <=> Sulfoacetaldehyde + L-Glutamate (R01684, EC 2.6.1.55). Catalysed by taurine---2-oxoglutarate transaminase: O1Q98_12035.
- Sulfoacetaldehyde => 2-Hydroxyethanesulfonate. Sulfoacetaldehyde + NADPH + H+ <=> 2-Hydroxyethanesulfonate + NADP+ (R02600, EC 1.1.1.313). Catalysed by sulfoacetaldehyde reductase: O1Q98_12030.
- Taurine => 5-L-Glutamyl-taurine. (5-L-Glutamyl)-peptide + Taurine <=> Peptide + 5-L-Glutamyl-taurine (R01687, EC 2.3.2.2). Catalysed by gamma-glutamyltranspeptidase / glutathione hydrolase: ggt (O1Q98_04960).

The pathway described above: Taurine and hypotaurine metabolism - Dickeya lacustris
KEGG pathway dlc00430
Class: Metabolism > Metabolism of other amino acids

[Modules complete in this genome]
- Phosphate acetyltransferase-acetate kinase pathway, acetyl-CoA => acetate (M00579)
